Phosphatidylglycerol biosynthesis in Xylona heveae TC161

Class: Phospholipid metabolism. Proteins placed by automatic annotation (unreviewed entries).

Sub-pathway: phosphatidylglycerol from CDP-diacylglycerol
Step 1 of 2: CDP-diacylglycerol--glycerol-3-phosphate 1-phosphatidyltransferase (EC 2.7.8.5). Genes: L228DRAFT_286034 (A0A164ZJE1)
  a CDP-1,2-diacyl-sn-glycerol + sn-glycerol 3-phosphate = a 1,2-diacyl-sn-glycero-3-phospho-(1'-sn-glycero-3'-phosphate) + CMP + H(+) [RHEA:12593]
